Organism: Amycolatopsis sacchari. Proteins placed by automatic annotation (unreviewed entries).

Sub-pathway: UDP-alpha-D-glucuronate from UDP-alpha-D-glucose
Step 1 of 1: UDP-glucose 6-dehydrogenase (EC 1.1.1.22). Genes: SAMN05421835_106281 (A0A1I3SG30)
  UDP-alpha-D-glucose + 2 NAD(+) + H2O = UDP-alpha-D-glucuronate + 2 NADH + 3 H(+) [RHEA:23596]

Pathway: UDP-alpha-D-glucuronate biosynthesis (nucleotide-sugar biosynthesis) in Amycolatopsis sacchari.
